Organism: Vitis vinifera
Source: GrapeCyc enzyme list, placed on PMN pathways by enzyme name (computationally predicted pathway/genome database)

Reaction steps:
1. L-homoserine + ATP => H+ + O-phospho-L-homoserine + ADP (EC 2.7.1.39)
   enzyme: homoserine kinase, encoded by Vitvi08g00050, Vitvi11g01504
2. O-phospho-L-homoserine + H2O => phosphate + L-threonine (EC 4.2.3.1)
   enzyme: threonine synthase, encoded by Vitvi07g04291, Vitvi04g01914, Vitvi11g00130

Genes (5): Vitvi08g00050, Vitvi11g01504, Vitvi07g04291, Vitvi04g01914, Vitvi11g00130

This is the pathway L-threonine biosynthesis

Identifier: HOMOSER-THRESYN-PWY
Pathway class: L-threonine Biosynthesis
Part of: superpathway of L-threonine biosynthesis; superpathway of L-isoleucine biosynthesis I; superpathway of L-lysine, L-threonine and L-methionine biosynthesis II
Linked pathways: L-threonine -> L-isoleucine biosynthesis I (from threonine); L-homoserine -> L-homoserine biosynthesis
Evidence in the reference record: experimental

Summary (from the reference record of this pathway):
General Background: The amino-acid L-aspartate is central to the synthesis of several other amino-acids (see superpathway of lysine, threonine and methionine biosynthesis II), amongst those is L-threonine. Although the pathway presented here starts from L-homoserine, the branch point in aspartate metabolism leading to threonine is O-phospho-L-homoserine. The conversion of L-homoserine into L-threonine involves two enzymes: homoserine kinase and threonine synthase. Both of these steps are catalyzed in the chloroplast.
